Glycine biosynthesis in Posidoniimonas corsicana

Class: Amino-acid biosynthesis. Proteins placed by automatic annotation (unreviewed entries).

Sub-pathway: glycine from L-serine
Step 1 of 1: glycine hydroxymethyltransferase (EC 2.1.2.1). Genes: glyA (KOR34_48070, A0A5C5UWK9)
  (6R)-5,10-methylene-5,6,7,8-tetrahydrofolate + glycine + H2O = (6S)-5,6,7,8-tetrahydrofolate + L-serine [RHEA:15481]
